CTP biosynthesis via de novo pathway in Sulfurospirillum deleyianum DSM 6946

Class: Pyrimidine metabolism. Proteins placed by automatic annotation (unreviewed entries).

Sub-pathway: UDP from UMP (UMPK route)
Step 1 of 1: UMP kinase (EC 2.7.4.22). Genes: pyrH (Sdel_0645, D1B064)
  UMP + ATP = UDP + ADP [RHEA:24400]

Sub-pathway: CTP from UDP
Step 2 of 2: CTP synthase (glutamine hydrolyzing) (EC 6.3.4.2). Genes: pyrG (Sdel_0045, D1B0T9)
  UTP + L-glutamine + ATP + H2O = CTP + L-glutamate + ADP + phosphate + 2 H(+) [RHEA:26426]
  UTP + NH4(+) + ATP = CTP + ADP + phosphate + 2 H(+) [RHEA:16597]
  L-glutamine + H2O = L-glutamate + NH4(+) [RHEA:15889]
